MapMan bin: RNA biosynthesis > transcriptional regulation > transcription factor (SRS)
Species: Oryza sativa Kitaake
Database: MapMan bin assignment (PLAZA 5.0)
Identifier: 15.5.45
Parent bin: RNA biosynthesis > transcriptional regulation

Genes assigned to this bin (5):
OsKitaake01g476000, OsKitaake05g146100, OsKitaake06g280000, OsKitaake08g239300, OsKitaake09g174800
